Pavir.2KG230400 targets (part 3 of 11)
Panicum virgatum, PlantRegMap

Genes with the motif in their promoter, continued:
Pavir.4KG350400, Pavir.8KG219100, Pavir.9NG585300, Pavir.1NG330100, Pavir.1NG313000, Pavir.4NG238100, Pavir.2KG283100, Pavir.4NG336700, Pavir.5NG085900, Pavir.6NG139000, Pavir.3NG040400, Pavir.1KG425200, Pavir.5KG779100, Pavir.1NG334200, Pavir.9NG023300, Pavir.9NG100000, Pavir.2KG183400, Pavir.5KG339800, Pavir.9KG081100, Pavir.4NG127300, Pavir.2KG416900, Pavir.7NG251700, Pavir.9KG519400, Pavir.6NG084800, Pavir.9NG087000,
Pavir.3KG548100, Pavir.9KG306000, Pavir.7KG018300, Pavir.5KG090400, Pavir.1KG197700, Pavir.1KG026200, Pavir.7NG331400, Pavir.9NG313400, Pavir.7NG246700, Pavir.1KG469700, Pavir.8NG066900, Pavir.1KG175600, Pavir.5NG485200, Pavir.5KG157500, Pavir.2KG199900, Pavir.5KG605700, Pavir.1NG119300, Pavir.5NG079400, Pavir.6KG333900, Pavir.8KG205000, Pavir.7KG105000, Pavir.5NG639300, Pavir.6KG041000, Pavir.2KG369200, Pavir.3NG294200,
Pavir.5NG181200, Pavir.6NG171600, Pavir.9KG478300, Pavir.5NG153200, Pavir.9NG536200, Pavir.6KG386600, Pavir.7KG002200, Pavir.9NG377300, Pavir.5NG078400, Pavir.9KG420000, Pavir.5KG280100, Pavir.4NG097500, Pavir.4NG244200, Pavir.8KG078200, Pavir.7NG299300, Pavir.7NG090900, Pavir.2KG151400, Pavir.8NG059200, Pavir.8NG028100, Pavir.7KG081600, Pavir.7KG379100, Pavir.5KG115700, Pavir.7KG349300, Pavir.1KG007900, Pavir.J447500,
Pavir.5KG767200, Pavir.5NG595000, Pavir.4NG006800, Pavir.9NG556300, Pavir.2NG349700, Pavir.2KG357900, Pavir.2KG341700, Pavir.1KG481500, Pavir.9KG597100, Pavir.2KG192300, Pavir.1NG251800, Pavir.9KG465200, Pavir.5KG050600, Pavir.9KG459800, Pavir.2NG048900, Pavir.1NG018900, Pavir.J742800, Pavir.4NG197300, Pavir.2KG187300, Pavir.5KG308800, Pavir.3KG569000, Pavir.3KG171500, Pavir.1KG408900, Pavir.1KG171500, Pavir.4NG321000,
Pavir.4NG335300, Pavir.5NG595300, Pavir.J777500, Pavir.9NG364400, Pavir.3NG295000, Pavir.9NG822800, Pavir.9NG237300, Pavir.9KG645800, Pavir.1NG435700, Pavir.2NG500600, Pavir.9NG489000, Pavir.9NG214400, Pavir.9NG597600, Pavir.2NG508800, Pavir.3NG233800, Pavir.5KG301100, Pavir.6KG323200, Pavir.3NG046200, Pavir.3KG352100, Pavir.1KG005700, Pavir.9KG337300, Pavir.J183400, Pavir.3KG215900, Pavir.7KG173200, Pavir.1NG481600,
Pavir.6KG144800, Pavir.1NG485800, Pavir.4KG235800, Pavir.9KG562900, Pavir.9NG853600, Pavir.5NG148900, Pavir.9NG046800, Pavir.9NG699400, Pavir.9NG349300, Pavir.6NG083100, Pavir.7NG289200, Pavir.1KG067800, Pavir.1KG295500, Pavir.3KG356100, Pavir.5KG649800, Pavir.5KG353200, Pavir.5KG432100, Pavir.9KG432000, Pavir.5KG635300, Pavir.2KG245300, Pavir.2NG040000, Pavir.3NG060400, Pavir.3KG423700, Pavir.4NG309100, Pavir.8KG384200,
Pavir.6KG158200, Pavir.5KG536300, Pavir.6NG344800, Pavir.8KG163100, Pavir.9KG368200, Pavir.4NG301500, Pavir.2NG506300, Pavir.6KG126300, Pavir.4NG301200, Pavir.6NG355200, Pavir.2KG330100, Pavir.8KG398300, Pavir.1NG170400, Pavir.9NG417900, Pavir.7NG276500, Pavir.2NG087200, Pavir.9KG424400, Pavir.9KG085200, Pavir.5KG179400, Pavir.4KG048100, Pavir.J008400, Pavir.3NG255400, Pavir.9NG355800, Pavir.7KG108500, Pavir.2KG036400,
Pavir.8KG090000, Pavir.6KG101300, Pavir.8NG242900, Pavir.1KG381100, Pavir.9NG002300, Pavir.6NG229500, Pavir.9NG149900, Pavir.J293400, Pavir.9NG457300, Pavir.6KG360000, Pavir.9NG773000, Pavir.1NG300100, Pavir.4NG214600, Pavir.9KG079800, Pavir.8NG315200, Pavir.8NG228700, Pavir.9NG450600, Pavir.4NG268400, Pavir.8NG001400, Pavir.5NG273900, Pavir.6NG209900, Pavir.5NG053800, Pavir.9NG846000, Pavir.7KG192300, Pavir.J020500,
Pavir.3NG084800, Pavir.4KG316700, Pavir.2KG100700, Pavir.1NG364400, Pavir.3KG005700, Pavir.8NG330800, Pavir.9NG013600, Pavir.1KG075300, Pavir.9KG534800, Pavir.9NG539100, Pavir.2NG235100, Pavir.3KG503500, Pavir.8KG243000, Pavir.7KG376900, Pavir.5KG321600, Pavir.9KG504200, Pavir.7KG048900, Pavir.1NG362800, Pavir.1KG113200, Pavir.2KG449400, Pavir.4NG035600, Pavir.6KG359000, Pavir.5KG502800, Pavir.4KG308100, Pavir.2KG081500,
Pavir.3NG272600, Pavir.4KG045700, Pavir.9KG215400, Pavir.J261700, Pavir.9KG142600, Pavir.8NG254100, Pavir.3KG199500, Pavir.2NG203700, Pavir.J087300, Pavir.9KG599000, Pavir.3KG076200, Pavir.1NG480500, Pavir.4KG094400, Pavir.2NG165800, Pavir.9KG316300, Pavir.J683400, Pavir.5NG506900, Pavir.3NG020000, Pavir.1NG320400, Pavir.1KG191300, Pavir.5KG780900, Pavir.4NG082100, Pavir.1NG038200, Pavir.5NG348700, Pavir.7KG210700,
Pavir.5NG557800, Pavir.1KG042900, Pavir.3NG059900, Pavir.1KG511300, Pavir.8NG128200, Pavir.1KG072100, Pavir.7KG062800, Pavir.J226200, Pavir.4NG236700, Pavir.3KG375600, Pavir.2KG188100, Pavir.9KG195600, Pavir.5KG056700, Pavir.9NG168600, Pavir.3NG193100, Pavir.5NG269500, Pavir.4NG048800, Pavir.3NG123000, Pavir.1KG067600, Pavir.5NG167400, Pavir.6NG232400, Pavir.9NG599800, Pavir.9KG427900, Pavir.4KG010900, Pavir.2NG612900,
Pavir.7KG193500, Pavir.1NG343100, Pavir.5KG498400, Pavir.1KG236900, Pavir.6KG249000, Pavir.3NG256700, Pavir.9KG503200, Pavir.2NG053800, Pavir.4NG298200, Pavir.5KG431000, Pavir.J415600, Pavir.3KG499000, Pavir.6KG191000, Pavir.8KG155900, Pavir.2NG275400, Pavir.4NG210700, Pavir.J457400, Pavir.8KG079900, Pavir.2KG140600, Pavir.4KG062600, Pavir.1KG049400, Pavir.3KG558700, Pavir.8NG277100, Pavir.1NG016700, Pavir.1NG088700,
Pavir.1NG138300, Pavir.8NG303600, Pavir.7KG422400, Pavir.7KG006800, Pavir.1NG543500, Pavir.J497100, Pavir.1NG499100, Pavir.1KG520700, Pavir.4NG298700, Pavir.2NG040400, Pavir.6KG317000, Pavir.4KG235900, Pavir.5KG360700, Pavir.9NG500600, Pavir.5NG203200, Pavir.1KG074800, Pavir.5KG390500, Pavir.3KG549300, Pavir.6NG092100, Pavir.2KG443500, Pavir.6KG204900, Pavir.7KG119300, Pavir.8KG344200, Pavir.9NG827500, Pavir.7KG355700,
Pavir.6NG268300, Pavir.5KG046200, Pavir.1NG142800, Pavir.1KG198300, Pavir.9KG472000, Pavir.5NG414200, Pavir.6NG128300, Pavir.J337500, Pavir.1NG334600, Pavir.5NG226600, Pavir.2KG091600, Pavir.2KG016200, Pavir.7KG426300, Pavir.4NG327500, Pavir.7NG196800, Pavir.4KG264700, Pavir.4KG019700, Pavir.1NG400600, Pavir.1KG322900, Pavir.7KG373600, Pavir.7KG180600, Pavir.1KG299800, Pavir.9NG033600, Pavir.3NG319300, Pavir.5KG646900,
Pavir.J605600, Pavir.1NG398100, Pavir.7NG437400, Pavir.1NG515300, Pavir.1NG310100, Pavir.1NG524300, Pavir.8NG188500, Pavir.3NG109100, Pavir.4KG080800, Pavir.3KG576500, Pavir.1NG270400, Pavir.3KG275300, Pavir.7KG383800, Pavir.J726000, Pavir.2KG257900, Pavir.5KG358200, Pavir.3KG166200, Pavir.6KG232200, Pavir.4KG240600, Pavir.1KG180300, Pavir.6NG112300, Pavir.1NG138900, Pavir.1KG229700, Pavir.1NG245900, Pavir.9KG451100,
Pavir.9NG421400, Pavir.3KG454300, Pavir.5KG002200, Pavir.1NG277200, Pavir.1KG224900, Pavir.9NG697900, Pavir.7KG414800, Pavir.5KG691500, Pavir.9NG412100, Pavir.2NG176900, Pavir.1NG083400, Pavir.1KG387900, Pavir.9NG621900, Pavir.9NG700900, Pavir.8NG007500, Pavir.5KG129200, Pavir.3KG401500, Pavir.5KG267400, Pavir.7NG314700, Pavir.6KG036700, Pavir.6KG211400, Pavir.4NG045500, Pavir.8KG291900, Pavir.9NG260900, Pavir.3KG082600,
Pavir.9NG390800, Pavir.8NG130300, Pavir.9KG233600, Pavir.2KG534100, Pavir.9KG299800, Pavir.4KG342300, Pavir.8KG074500, Pavir.6KG146300, Pavir.7KG371300, Pavir.6KG128900, Pavir.5KG173400, Pavir.9NG237400, Pavir.3KG080500, Pavir.1NG200100, Pavir.6NG030500, Pavir.J055300, Pavir.2KG173300, Pavir.4NG093100, Pavir.J521400, Pavir.1NG013300, Pavir.2NG201500, Pavir.3KG072600, Pavir.2NG552800, Pavir.2KG374900, Pavir.4NG089000,
Pavir.2KG414900, Pavir.4NG281200, Pavir.5KG356400, Pavir.7KG345400, Pavir.5KG044500, Pavir.1NG411500, Pavir.5KG269600, Pavir.3NG319700, Pavir.8NG118300, Pavir.2NG157500, Pavir.6KG252700, Pavir.2NG274400, Pavir.9KG596100, Pavir.5KG371200, Pavir.J652100, Pavir.4NG100900, Pavir.5NG140100, Pavir.6KG057400, Pavir.9KG137000, Pavir.4KG367900, Pavir.6KG005500, Pavir.4NG320900, Pavir.1KG042300, Pavir.2KG215500, Pavir.6NG211000,
Pavir.9KG529100, Pavir.2KG199500, Pavir.3NG213400, Pavir.J582000, Pavir.5KG064300, Pavir.2NG505400, Pavir.7NG019300, Pavir.2NG479600, Pavir.8KG347900, Pavir.9KG304600, Pavir.2NG422100, Pavir.1KG169500, Pavir.7NG140600, Pavir.2NG400600, Pavir.2NG097800, Pavir.5KG294200, Pavir.9KG442500, Pavir.9KG427200, Pavir.7NG383500, Pavir.1KG380600, Pavir.9NG530500, Pavir.1NG315100, Pavir.6NG185900, Pavir.9NG401100, Pavir.5KG520400,
Pavir.9NG634200, Pavir.9NG199000, Pavir.2NG408400, Pavir.4KG064000, Pavir.5KG254400, Pavir.7NG308100, Pavir.6KG131900, Pavir.9NG600800, Pavir.9KG214200, Pavir.2NG052800, Pavir.8KG122900, Pavir.8NG245300, Pavir.9NG563900, Pavir.4NG004000, Pavir.9KG014500, Pavir.1NG317600, Pavir.1KG556400, Pavir.5NG439500, Pavir.5KG454000, Pavir.2NG352300, Pavir.3NG162500, Pavir.5NG259200, Pavir.2NG297000, Pavir.6NG246700, Pavir.5KG405900,
Pavir.5KG514700, Pavir.7KG272400, Pavir.7NG155700, Pavir.3NG205800, Pavir.3NG201500, Pavir.5KG484300, Pavir.2KG033600, Pavir.J352600, Pavir.9KG332000, Pavir.6NG312200, Pavir.5KG776300, Pavir.7KG246500, Pavir.2NG298800, Pavir.1KG495700, Pavir.5NG269200, Pavir.2KG352400, Pavir.5KG260200, Pavir.4NG157500, Pavir.3NG171900, Pavir.2NG142500, Pavir.J458600, Pavir.2NG503500, Pavir.1KG557300, Pavir.8KG167700, Pavir.3KG550300,
Pavir.J471900, Pavir.5KG362500, Pavir.J328400, Pavir.2KG282300, Pavir.5KG114000, Pavir.7KG022300, Pavir.8NG079100, Pavir.8NG156200, Pavir.7NG368100, Pavir.5KG065700, Pavir.1KG557000, Pavir.9NG389100, Pavir.9KG076600, Pavir.2NG455700, Pavir.6NG226600, Pavir.1KG234000, Pavir.6KG049900, Pavir.9KG068300, Pavir.5NG548800, Pavir.9KG647200, Pavir.1KG314800, Pavir.9KG189400, Pavir.9KG043200, Pavir.5NG293800, Pavir.3NG278700,
Pavir.8NG027800, Pavir.3NG299900, Pavir.5NG579800, Pavir.5NG330300, Pavir.5NG393300, Pavir.2KG544400, Pavir.3KG027100, Pavir.2NG590100, Pavir.2KG364300, Pavir.3KG053200, Pavir.8NG016400, Pavir.2NG644600, Pavir.5KG256300, Pavir.9NG600300, Pavir.2NG134300, Pavir.1KG066300, Pavir.9NG184400, Pavir.3KG005500, Pavir.3KG011400, Pavir.2NG025700, Pavir.5NG034900, Pavir.1KG473400, Pavir.9NG735900, Pavir.3NG275400, Pavir.9NG658600,
Pavir.5KG368600, Pavir.J557300, Pavir.9KG128000, Pavir.J094800, Pavir.3NG018900, Pavir.8KG075100, Pavir.8KG107200, Pavir.5NG495000, Pavir.1KG079600, Pavir.1NG518700, Pavir.J352000, Pavir.9NG623200, Pavir.2KG447400, Pavir.9KG170600, Pavir.9NG073600, Pavir.1KG360600, Pavir.2KG118500, Pavir.5KG208600, Pavir.5KG162600, Pavir.5KG132800, Pavir.6NG248800, Pavir.2NG636500, Pavir.3NG016000, Pavir.5NG266300, Pavir.3KG005900,
Pavir.9KG468500, Pavir.3KG410300, Pavir.4NG009600, Pavir.4NG027700, Pavir.5NG575100, Pavir.J279800, Pavir.9NG640900, Pavir.5KG037700, Pavir.7NG375200, Pavir.9NG742100, Pavir.8NG197100, Pavir.1NG438500, Pavir.3NG006800, Pavir.9NG432800, Pavir.9KG592100, Pavir.9KG295600, Pavir.3NG181300, Pavir.9NG195500, Pavir.9NG516200, Pavir.7NG410800, Pavir.9NG664700, Pavir.9KG554200, Pavir.2NG113600, Pavir.J519700, Pavir.7KG337600,
Pavir.5NG207100, Pavir.3KG395700, Pavir.8KG363900, Pavir.9NG250400, Pavir.4KG105900, Pavir.5KG229300, Pavir.7NG030300, Pavir.7KG406900, Pavir.7NG349200, Pavir.3KG239100, Pavir.5KG140700, Pavir.J081800, Pavir.2KG435400, Pavir.4KG089700, Pavir.4KG006100, Pavir.9KG496600, Pavir.J736400, Pavir.2NG191300, Pavir.9KG041400, Pavir.5KG675900, Pavir.J591900, Pavir.1KG169900, Pavir.4KG314100, Pavir.9KG072000, Pavir.J707100,
Pavir.5NG558900, Pavir.1KG250900, Pavir.2KG542200, Pavir.7NG051600, Pavir.7NG394600, Pavir.8NG297000, Pavir.9NG435700, Pavir.3NG252400, Pavir.1KG144600, Pavir.1KG507000, Pavir.J483400, Pavir.2NG499700, Pavir.3NG119800, Pavir.1KG557900, Pavir.1KG459200, Pavir.1NG466300, Pavir.2NG495600, Pavir.2KG310100, Pavir.2NG396400, Pavir.J461700, Pavir.7KG374400, Pavir.5NG471400, Pavir.4NG313700, Pavir.3KG284100, Pavir.9NG384200,
Pavir.2NG158200, Pavir.1NG202700, Pavir.8NG259300, Pavir.1NG383300, Pavir.2KG479400, Pavir.1KG157700, Pavir.1KG375500, Pavir.1KG209500, Pavir.2KG207500, Pavir.6KG015000, Pavir.5NG320100, Pavir.6NG154500, Pavir.6KG180100, Pavir.6KG274200, Pavir.9KG402000, Pavir.J719300, Pavir.3KG559500, Pavir.2KG321800, Pavir.4NG279300, Pavir.1KG193800, Pavir.7KG269800, Pavir.9KG259700, Pavir.1KG069300, Pavir.5KG018300, Pavir.6KG248300,
Pavir.8NG272800, Pavir.7KG071400, Pavir.J739500, Pavir.6NG009900, Pavir.2KG472200, Pavir.2KG161600, Pavir.9NG317200, Pavir.9NG311800, Pavir.1NG291900, Pavir.8NG092100, Pavir.6KG098100, Pavir.3NG144400, Pavir.2KG301300, Pavir.1NG560200, Pavir.2NG474200, Pavir.1NG090100, Pavir.9KG152600, Pavir.5NG089600, Pavir.J183800, Pavir.J256900, Pavir.7KG346100, Pavir.5KG123700, Pavir.1KG371700, Pavir.2KG451600, Pavir.8NG234400,
Pavir.5KG642400, Pavir.3KG021600, Pavir.8KG032400, Pavir.7NG160400, Pavir.6NG154100, Pavir.9NG788500, Pavir.3KG361100, Pavir.J664200, Pavir.2KG578800, Pavir.6NG018900, Pavir.6NG346300, Pavir.1NG207400, Pavir.5NG519200, Pavir.3KG539900, Pavir.2NG474600, Pavir.9NG698900, Pavir.9NG529200, Pavir.6NG205600, Pavir.3NG232400, Pavir.1NG219300, Pavir.9NG397300, Pavir.2NG136600, Pavir.8NG019000, Pavir.4KG305200, Pavir.5KG524800,
Pavir.5NG371300, Pavir.6KG050700, Pavir.2KG528100, Pavir.8KG063700, Pavir.J069400, Pavir.2KG061100, Pavir.8NG316300, Pavir.3KG024400, Pavir.1NG219600, Pavir.8NG285800, Pavir.7NG167600, Pavir.4KG248700, Pavir.J329200, Pavir.7KG278900, Pavir.9KG623000, Pavir.9NG778800, Pavir.6KG158100, Pavir.9NG023800, Pavir.1KG051300, Pavir.3KG458200, Pavir.2KG300600, Pavir.J626700, Pavir.6NG148400, Pavir.7KG347800, Pavir.9NG215400,
Pavir.2NG388900, Pavir.7NG304800, Pavir.1KG518300, Pavir.9KG474400, Pavir.3KG148600, Pavir.3KG514900, Pavir.2NG560500, Pavir.9NG085300, Pavir.5KG644100, Pavir.5NG396300, Pavir.6NG334000, Pavir.3KG416200, Pavir.1KG462800, Pavir.9NG253100, Pavir.9KG106300, Pavir.6KG035600, Pavir.1NG096800, Pavir.6KG050600, Pavir.J722700, Pavir.3NG225900, Pavir.3NG322700, Pavir.9NG220800, Pavir.8NG308200, Pavir.5NG442300, Pavir.1KG110100,
Pavir.5KG070600, Pavir.7KG196900, Pavir.3NG148000, Pavir.3KG286700, Pavir.9NG829700, Pavir.5KG263700, Pavir.8KG245700, Pavir.2KG485500, Pavir.9KG142700, Pavir.9NG224100, Pavir.6NG143200, Pavir.1KG105300, Pavir.8KG031700, Pavir.1NG203000, Pavir.3KG142700, Pavir.1KG409600, Pavir.4KG297300, Pavir.7NG029300, Pavir.5NG646100, Pavir.2NG342800, Pavir.J441200, Pavir.6NG160100, Pavir.5NG101900, Pavir.5KG338100, Pavir.3KG308600,
Pavir.4NG156600, Pavir.3NG280300, Pavir.9KG082400, Pavir.7KG162400, Pavir.8NG288800, Pavir.7KG002000, Pavir.5NG235400, Pavir.1KG386100, Pavir.2KG024300, Pavir.4NG299700, Pavir.7NG173900, Pavir.5KG154000, Pavir.9KG285500, Pavir.2NG215600, Pavir.5NG533100, Pavir.3NG057600, Pavir.9NG529400, Pavir.3KG455400, Pavir.9KG490400, Pavir.9NG708500, Pavir.J541900, Pavir.9KG435500, Pavir.2NG027900, Pavir.7KG238500, Pavir.1KG516400,
Pavir.4KG244900, Pavir.9KG232600, Pavir.4KG067400, Pavir.9KG415800, Pavir.9NG822500, Pavir.7KG063100, Pavir.6NG052100, Pavir.4NG159800, Pavir.1KG494200, Pavir.2NG429300, Pavir.5KG780500, Pavir.9KG031900, Pavir.3KG174400, Pavir.J243300, Pavir.3NG000900, Pavir.9KG174500, Pavir.3KG367700, Pavir.5NG135300, Pavir.1KG292200, Pavir.9NG057100, Pavir.1KG013700, Pavir.9KG433600, Pavir.9KG091000, Pavir.1KG533500, Pavir.6KG121300,
Pavir.2KG017600, Pavir.2KG444600, Pavir.8KG252600, Pavir.9NG238500, Pavir.1NG535300, Pavir.9KG250700, Pavir.4KG220600, Pavir.2KG142100, Pavir.1NG300500, Pavir.8NG252000, Pavir.7KG304500, Pavir.2NG376500, Pavir.7KG130800, Pavir.3KG126500, Pavir.6NG216900, Pavir.4KG278500, Pavir.3KG507800, Pavir.2NG008500, Pavir.6NG168500, Pavir.6NG356600, Pavir.9KG111400, Pavir.2NG121100, Pavir.9KG052500, Pavir.3KG467600, Pavir.4NG035700,
Pavir.6KG368300, Pavir.7KG173100, Pavir.6KG078200, Pavir.7NG419700, Pavir.2NG570000, Pavir.5KG668900, Pavir.7KG220600, Pavir.7KG209500, Pavir.5KG680900, Pavir.9KG051200, Pavir.1NG035500, Pavir.5KG615900, Pavir.3KG082000, Pavir.9NG448100, Pavir.9NG639100, Pavir.9KG377400, Pavir.3KG265400, Pavir.J521100, Pavir.5NG216900, Pavir.9NG287300, Pavir.8NG097300, Pavir.5KG717700, Pavir.8KG196700, Pavir.7NG419200, Pavir.8KG254400,
Pavir.2NG152700, Pavir.4KG151600, Pavir.2NG569800, Pavir.8NG060400, Pavir.1NG332600, Pavir.3KG096200, Pavir.5KG327000, Pavir.5NG486300, Pavir.5NG194000, Pavir.2KG414700, Pavir.8KG396700, Pavir.1NG364700, Pavir.2NG025800, Pavir.6KG305000, Pavir.J540200, Pavir.1KG018500, Pavir.6NG024300, Pavir.5KG124800, Pavir.2KG446200, Pavir.1NG448600, Pavir.3NG023500, Pavir.6KG319900, Pavir.9KG074700, Pavir.9NG234200, Pavir.5KG271800,
Pavir.9KG404700, Pavir.1NG038400, Pavir.3NG060000, Pavir.5KG339400, Pavir.1KG510600, Pavir.J451800, Pavir.3KG039100, Pavir.9KG006100, Pavir.6KG084400, Pavir.4KG150800, Pavir.5KG597600, Pavir.5KG617900, Pavir.5KG429600, Pavir.3KG103000, Pavir.9KG022600, Pavir.2KG282400, Pavir.6NG203900, Pavir.6KG064200, Pavir.5NG076800, Pavir.6KG373100, Pavir.8KG006800, Pavir.9NG498300, Pavir.5KG778300, Pavir.7NG417400, Pavir.5KG408400,
Pavir.8NG128800, Pavir.J397300, Pavir.J768400, Pavir.7KG176500, Pavir.5NG166000, Pavir.3NG150500, Pavir.6NG056400, Pavir.1KG124800, Pavir.J760200, Pavir.3KG444100, Pavir.2NG613600, Pavir.2KG289600, Pavir.7KG215300, Pavir.1KG363500, Pavir.3NG213100, Pavir.7KG419800, Pavir.3KG033400, Pavir.3KG059000, Pavir.6KG271700, Pavir.3NG069300, Pavir.1KG262300, Pavir.1KG502400, Pavir.7NG350200, Pavir.8KG289600, Pavir.2NG165600,
Pavir.2NG243500, Pavir.1KG331900, Pavir.9NG487600, Pavir.5NG029600, Pavir.5NG131300, Pavir.4KG380800, Pavir.9NG377900, Pavir.4NG264200, Pavir.9NG776700, Pavir.4NG303200, Pavir.2NG153500, Pavir.J048800, Pavir.2NG260800, Pavir.5KG467400, Pavir.J318000, Pavir.3KG479800, Pavir.5NG406000, Pavir.2KG264500, Pavir.6NG186300, Pavir.8NG126500, Pavir.1KG188000, Pavir.J492500, Pavir.5KG149800, Pavir.7NG188500, Pavir.2NG409300,
Pavir.4NG086200, Pavir.9NG512300, Pavir.4KG208200, Pavir.1NG482300, Pavir.9NG589500, Pavir.3KG081900, Pavir.7NG152400, Pavir.4NG188800, Pavir.4NG251800, Pavir.3NG266400, Pavir.J659600, Pavir.6KG322100, Pavir.3KG273000, Pavir.1KG454500, Pavir.5NG181000, Pavir.3KG152800, Pavir.7KG263500, Pavir.1NG246200, Pavir.2KG003500, Pavir.9NG823100, Pavir.J046300, Pavir.1KG489200, Pavir.9KG204600, Pavir.5KG465100, Pavir.J241000,
Pavir.8NG330600, Pavir.J675600, Pavir.9KG213600, Pavir.9NG124600, Pavir.J737300, Pavir.4NG030200, Pavir.2NG410300, Pavir.8KG244800, Pavir.2NG564800, Pavir.9NG732000, Pavir.5KG302600, Pavir.6NG342400, Pavir.J077800, Pavir.8NG193500, Pavir.9KG628000, Pavir.3NG257600, Pavir.1NG457300, Pavir.5NG421400, Pavir.3NG132100, Pavir.4KG155500, Pavir.3KG200000, Pavir.9KG619500, Pavir.3KG484700, Pavir.5NG001300, Pavir.5NG440700,
Pavir.7NG357800, Pavir.7KG219200, Pavir.9NG284000, Pavir.2NG551500, Pavir.8NG112100, Pavir.J615900, Pavir.5KG069800, Pavir.6KG206800, Pavir.2KG116800, Pavir.3KG222900, Pavir.9NG387500, Pavir.J286600, Pavir.7KG338200, Pavir.6NG097200, Pavir.9KG485000, Pavir.3KG150500, Pavir.4NG226100, Pavir.3KG504100, Pavir.3NG255900, Pavir.4KG047300, Pavir.5NG160200, Pavir.7KG056600, Pavir.1NG478100, Pavir.5NG152100, Pavir.9NG077400,
Pavir.8KG310000, Pavir.4KG012400, Pavir.3KG483600, Pavir.3KG081700, Pavir.8KG048800, Pavir.7NG395400, Pavir.9NG735000, Pavir.9NG544600, Pavir.5NG247500, Pavir.1NG343400, Pavir.4KG105600, Pavir.5KG163100, Pavir.5NG296800, Pavir.8NG121700, Pavir.1KG524800, Pavir.2KG423300, Pavir.3KG316000, Pavir.7NG175600, Pavir.9KG269900, Pavir.3NG318400, Pavir.3NG028800, Pavir.6NG106600, Pavir.6KG025000, Pavir.1KG415400, Pavir.3KG159100,
Pavir.9KG047700, Pavir.1NG228700, Pavir.9NG330900, Pavir.4NG136200, Pavir.5NG242300, Pavir.9NG051300, Pavir.6KG032800, Pavir.9NG125300, Pavir.7NG219700, Pavir.7NG383400, Pavir.1KG077800, Pavir.5KG540500, Pavir.J014800, Pavir.6KG100500, Pavir.3KG183800, Pavir.8NG229500, Pavir.9KG533400, Pavir.3KG091900, Pavir.4KG095100, Pavir.1NG149700, Pavir.1NG449000, Pavir.2NG172400, Pavir.3NG163300, Pavir.6KG344700, Pavir.J333300,
Pavir.9NG812000, Pavir.7KG416800, Pavir.6NG209800, Pavir.4NG183200, Pavir.4NG006000, Pavir.7NG189800, Pavir.7NG204700, Pavir.2KG292600, Pavir.2KG046900, Pavir.3KG365400, Pavir.4NG200200, Pavir.9NG641400, Pavir.J247200, Pavir.J508800, Pavir.6NG349000, Pavir.6KG291500, Pavir.4KG084900, Pavir.7NG009200, Pavir.7NG362600, Pavir.3NG040800, Pavir.8KG299400, Pavir.1KG011000, Pavir.2KG284600, Pavir.3KG209300, Pavir.5NG624100,
Pavir.6KG088400, Pavir.7KG111100, Pavir.7KG379600, Pavir.4KG279400, Pavir.2NG231800, Pavir.2KG251800, Pavir.1NG147300, Pavir.3KG504400, Pavir.J445800, Pavir.1KG242200, Pavir.2NG100300, Pavir.9NG636500, Pavir.9NG416500, Pavir.6NG227800, Pavir.1NG493100, Pavir.4KG308900, Pavir.2NG120900, Pavir.4NG085600, Pavir.4KG181000, Pavir.4NG286700, Pavir.7KG366300, Pavir.9NG129700, Pavir.7NG310300, Pavir.2KG557100, Pavir.4KG401300,
Pavir.3KG531800, Pavir.7NG138600, Pavir.1KG192500, Pavir.5NG070300, Pavir.5KG553700, Pavir.2NG607700, Pavir.5NG321700, Pavir.4NG327600, Pavir.2KG013600, Pavir.2KG339500, Pavir.5KG541900, Pavir.6NG143300, Pavir.7KG346900, Pavir.6KG255300, Pavir.4NG151600, Pavir.7NG220200, Pavir.9KG384800, Pavir.5NG173700, Pavir.3NG026900, Pavir.1NG087800, Pavir.5NG302900, Pavir.1NG346500, Pavir.6NG114300, Pavir.5KG674800, Pavir.7NG251800,
Pavir.5NG403600, Pavir.9NG507600, Pavir.1KG556100, Pavir.4NG073700, Pavir.J518000, Pavir.8KG067100, Pavir.J174900, Pavir.2NG045500, Pavir.J166900, Pavir.5NG389200, Pavir.7KG329400, Pavir.J124700, Pavir.5NG528600, Pavir.9NG540100, Pavir.9KG275300, Pavir.4KG161100, Pavir.9KG543700, Pavir.8KG061300, Pavir.4NG090000, Pavir.1KG466900, Pavir.9KG403600, Pavir.6KG163900, Pavir.9KG146700, Pavir.5KG215300, Pavir.6KG158400,
Pavir.J194200, Pavir.1KG079300, Pavir.J658200, Pavir.J607100, Pavir.3KG302000, Pavir.3NG266700, Pavir.4KG176800, Pavir.5KG588000, Pavir.2NG172000, Pavir.2KG579500, Pavir.4NG124800, Pavir.9NG327200, Pavir.5KG530800, Pavir.7NG225500, Pavir.9KG555100, Pavir.5KG206300, Pavir.4KG168600, Pavir.9NG351600, Pavir.2KG083400, Pavir.9KG400500, Pavir.6NG111000, Pavir.8KG022900, Pavir.5KG078200, Pavir.3KG280600, Pavir.3NG082600,
Pavir.3KG253200, Pavir.J360900, Pavir.6KG403400, Pavir.3NG043600, Pavir.5NG481300, Pavir.2NG510100, Pavir.J727600, Pavir.1NG551500, Pavir.2KG468500, Pavir.6NG000700, Pavir.6NG220100, Pavir.1KG081500, Pavir.2NG202400, Pavir.5KG770900, Pavir.4KG361300, Pavir.1KG107300, Pavir.1KG450900, Pavir.4KG259200, Pavir.8KG220300, Pavir.2KG147900, Pavir.1NG405500, Pavir.5KG228900, Pavir.7KG067700, Pavir.9NG396500, Pavir.1NG277900,
Pavir.9NG269200, Pavir.9NG363900, Pavir.2KG300400, Pavir.2NG627600, Pavir.3KG418000, Pavir.1NG365500, Pavir.2KG211600, Pavir.6NG063200, Pavir.6NG277200, Pavir.9KG117100, Pavir.9NG829900, Pavir.3KG169800, Pavir.2NG612500, Pavir.9NG043200, Pavir.5NG473800, Pavir.3NG049400, Pavir.7NG386700, Pavir.9KG526600, Pavir.7KG216200, Pavir.J589700, Pavir.1KG239900, Pavir.8KG298800, Pavir.3KG507400, Pavir.J700800, Pavir.7NG309300,
Pavir.3KG291300, Pavir.4NG164700, Pavir.7KG043600, Pavir.2NG409200, Pavir.2KG357600, Pavir.3KG524400, Pavir.9NG266100, Pavir.1KG001900, Pavir.2KG076600, Pavir.5NG577700, Pavir.J175900, Pavir.5NG005700, Pavir.5KG134000, Pavir.3NG089300, Pavir.9NG013100, Pavir.1NG077300, Pavir.5NG458300, Pavir.1NG448500, Pavir.5NG180300, Pavir.8KG063900, Pavir.6KG333600, Pavir.5KG378200, Pavir.7KG204500, Pavir.7NG090800, Pavir.8KG305400,
Pavir.2NG635000, Pavir.1NG344300, Pavir.7NG414100, Pavir.1KG247900, Pavir.6NG178300, Pavir.5KG512600, Pavir.7NG003700, Pavir.2NG403000, Pavir.5KG074000, Pavir.6KG142800, Pavir.8KG045100, Pavir.5KG191100, Pavir.7NG410700, Pavir.2KG452700, Pavir.1KG339600, Pavir.7KG163600, Pavir.2KG425900, Pavir.6NG327600, Pavir.5NG544500, Pavir.4NG211000, Pavir.9KG060600, Pavir.9NG065200, Pavir.9KG009000, Pavir.5KG210400, Pavir.3KG177400,
Pavir.2KG302800, Pavir.5KG374800, Pavir.6KG021400, Pavir.7KG253600, Pavir.9KG143300, Pavir.J132800, Pavir.2NG377500, Pavir.7KG079700, Pavir.9KG509400, Pavir.7NG423000, Pavir.9NG315600, Pavir.9KG151700, Pavir.6KG304100, Pavir.3KG266500, Pavir.5NG576500, Pavir.9KG139700, Pavir.8NG266500, Pavir.1NG093100, Pavir.9KG386400, Pavir.9NG692600, Pavir.8KG322700, Pavir.3KG107800, Pavir.7NG034100, Pavir.1KG543500, Pavir.7KG030700,
Pavir.9KG404900, Pavir.8KG392100, Pavir.1KG160900, Pavir.6KG136600, Pavir.3KG414100, Pavir.8NG078700, Pavir.4NG013100, Pavir.9KG513200, Pavir.7NG369700, Pavir.3NG137700, Pavir.1KG209100, Pavir.2NG062500, Pavir.1NG498800, Pavir.1KG241400, Pavir.8KG374100, Pavir.8KG055300, Pavir.9NG498000, Pavir.6KG417800, Pavir.5NG169500, Pavir.9NG014800, Pavir.3KG278900, Pavir.2NG398000, Pavir.8NG044900, Pavir.9NG093600, Pavir.1KG139200,
Pavir.9KG379900, Pavir.4NG162400, Pavir.5NG551500, Pavir.4KG235000, Pavir.7NG302200, Pavir.9NG125500, Pavir.8NG043300, Pavir.9KG260900, Pavir.9KG580100, Pavir.5NG539900, Pavir.3KG417200, Pavir.2KG031000, Pavir.J372300, Pavir.3KG002400, Pavir.5KG328200, Pavir.4KG337800, Pavir.2KG500700, Pavir.J078600, Pavir.8KG375000, Pavir.9KG497600, Pavir.3KG142800, Pavir.1KG259200, Pavir.6KG099500, Pavir.7NG440500, Pavir.7NG314900,
Pavir.1KG304100, Pavir.6KG255400, Pavir.2NG509200, Pavir.2KG333800, Pavir.5KG490600, Pavir.9KG038100, Pavir.3KG001800, Pavir.9NG630300, Pavir.J355700, Pavir.8NG121400, Pavir.2KG340200, Pavir.4NG308100, Pavir.8KG286700, Pavir.5NG642600, Pavir.5KG069500, Pavir.4NG141600, Pavir.4NG320600, Pavir.9NG767500, Pavir.4KG212800, Pavir.5NG087200, Pavir.5NG442400, Pavir.1KG548500, Pavir.8NG246300, Pavir.2NG287600, Pavir.3KG387700,
Pavir.9KG375600, Pavir.5KG453000, Pavir.1NG007900, Pavir.J164900, Pavir.6NG008700, Pavir.2NG046700, Pavir.8KG184200, Pavir.2NG529400, Pavir.1KG178700, Pavir.2KG471100, Pavir.6KG265300, Pavir.7NG037900, Pavir.3KG432100, Pavir.1KG233200, Pavir.8NG111600, Pavir.4KG171500, Pavir.5NG260300, Pavir.4NG016400, Pavir.9NG058900, Pavir.1NG256100, Pavir.3KG145300, Pavir.7KG292300, Pavir.5KG728900, Pavir.9KG156200, Pavir.1KG265200,
Pavir.8KG038000, Pavir.1KG386900, Pavir.2NG230100, Pavir.5KG305900, Pavir.9NG277800, Pavir.9NG119200, Pavir.4NG326200, Pavir.9KG511300, Pavir.J362200, Pavir.3NG067400, Pavir.1NG063800, Pavir.5KG372400, Pavir.4KG383300, Pavir.3KG134300, Pavir.5KG154600, Pavir.7NG069500, Pavir.1KG442500, Pavir.8KG135800, Pavir.1NG289600, Pavir.3NG015500, Pavir.5NG318100, Pavir.9KG543000, Pavir.6KG336800, Pavir.7NG383700, Pavir.2NG427500,
Pavir.9KG441500, Pavir.4KG056800, Pavir.1NG491700, Pavir.7KG235800, Pavir.2KG169300, Pavir.4KG161600, Pavir.8KG260900, Pavir.6KG375600, Pavir.9KG169800, Pavir.9NG464500, Pavir.2NG088500, Pavir.2KG327600, Pavir.4KG331400, Pavir.9NG551700, Pavir.1KG341900, Pavir.7KG233100, Pavir.4NG005700, Pavir.9NG633600, Pavir.4NG176800, Pavir.5KG648900, Pavir.6KG334300, Pavir.1NG009400, Pavir.6NG226000, Pavir.4KG273900, Pavir.5NG394500
